EMBL GEMs Bathymodiolus azoricus thioautotrophic gill symbiont BazSymA: Purine metabolism
Organism: Bathymodiolus azoricus thioautotrophic gill symbiont BazSymA
3 reactions.
The model file names no subsystems; reactions are grouped by the subsystem or pathway that their identifiers have in BiGG, VMH, KEGG or MetaCyc, so a group may be only a fragment of its pathway.

1. Allantoin transport in via proton symport
   Allantoin [extracellular space] + H+ [extracellular space] <-> Allantoin [cytosol] + H+ [cytosol]

2. Deoxyadenosine kinase, EC 2.7.1.76
   ATP + Deoxyadenosine -> ADP + DAMP + H+  (cytosol)

3. Deoxyguanosine kinase, EC 2.7.1.113, 2.7.1.145, 2.7.1.74
   ATP + Deoxyguanosine -> ADP + DGMP + H+  (cytosol)